Organism: Lactuca sativa
Source: MapMan bin assignment (PLAZA 5.0)

Genes assigned to this bin (2):
- Lsat_1_v5_gn_8_5361
- Lsat_1_v5_gn_9_49781

MapMan bin: RNA processing > RNA modification > N6-threonylcarbamoylation > KEOPS/EKC threonylcarbamoyl-AMP synthase complex > component PCC1
Identifier: 16.5.2.2.4
Parent bin: RNA processing > RNA modification > N6-threonylcarbamoylation > KEOPS/EKC threonylcarbamoyl-AMP synthase complex
